IMP biosynthesis via de novo pathway in Sphenodon punctatus

Class: Purine metabolism. Proteins placed by automatic annotation (unreviewed entries).

Sub-pathway: 5-amino-1-(5-phospho-D-ribosyl)imidazole from N(2)-formyl-N(1)-(5-phospho-D-ribosyl)glycinamide
Step 2 of 2: phosphoribosylformylglycinamidine cyclo-ligase (EC 6.3.3.1); phosphoribosylamine--glycine ligase (EC 6.3.4.13); phosphoribosylglycinamide formyltransferase 1 (EC 2.1.2.2). Genes: ENSSPUG00000012686.1 (A0A8D0GZR7)
  2-formamido-N(1)-(5-O-phospho-beta-D-ribosyl)acetamidine + ATP = 5-amino-1-(5-phospho-beta-D-ribosyl)imidazole + ADP + phosphate + H(+) [RHEA:23032]
  5-phospho-beta-D-ribosylamine + glycine + ATP = N(1)-(5-phospho-beta-D-ribosyl)glycinamide + ADP + phosphate + H(+) [RHEA:17453]
  N(1)-(5-phospho-beta-D-ribosyl)glycinamide + (6R)-10-formyltetrahydrofolate = N(2)-formyl-N(1)-(5-phospho-beta-D-ribosyl)glycinamide + (6S)-5,6,7,8-tetrahydrofolate + H(+) [RHEA:15053]

Sub-pathway: 5-amino-1-(5-phospho-D-ribosyl)imidazole-4-carboxamide from 5-amino-1-(5-phospho-D-ribosyl)imidazole-4-carboxylate
Step 2 of 2: adenylosuccinate lyase (EC 4.3.2.2). Genes: ENSSPUG00000010886.1 (A0A8D0H3Z6)
  (2S)-2-[5-amino-1-(5-phospho-beta-D-ribosyl)imidazole-4-carboxamido]succinate = 5-amino-1-(5-phospho-beta-D-ribosyl)imidazole-4-carboxamide + fumarate [RHEA:23920]
  N(6)-(1,2-dicarboxyethyl)-AMP = fumarate + AMP [RHEA:16853]

Sub-pathway: IMP from 5-formamido-1-(5-phospho-D-ribosyl)imidazole-4-carboxamide
Step 1 of 1: IMP cyclohydrolase (EC 3.5.4.10); phosphoribosylaminoimidazolecarboxamide formyltransferase (EC 2.1.2.3). Genes: ENSSPUG00000017187.1 (A0A8D0HL26)
  IMP + H2O = 5-formamido-1-(5-phospho-D-ribosyl)imidazole-4-carboxamide [RHEA:18445]
  (6R)-10-formyltetrahydrofolate + 5-amino-1-(5-phospho-beta-D-ribosyl)imidazole-4-carboxamide = 5-formamido-1-(5-phospho-D-ribosyl)imidazole-4-carboxamide + (6S)-5,6,7,8-tetrahydrofolate [RHEA:22192]
  10-formyldihydrofolate + 5-amino-1-(5-phospho-beta-D-ribosyl)imidazole-4-carboxamide = 5-formamido-1-(5-phospho-D-ribosyl)imidazole-4-carboxamide + 7,8-dihydrofolate [RHEA:59144]

Sub-pathway: N(1)-(5-phospho-D-ribosyl)glycinamide from 5-phospho-alpha-D-ribose 1-diphosphate
Step 1 of 2: amidophosphoribosyltransferase (EC 2.4.2.14). Genes: ENSSPUG00000018929.1 (A0A8D0HVP1)
  5-phospho-beta-D-ribosylamine + L-glutamate + diphosphate = 5-phospho-alpha-D-ribose 1-diphosphate + L-glutamine + H2O [RHEA:14905]

Not placed at a step:
Other members. Genes: ENSSPUG00000018939.1 (A0A8D0HTQ6)
